Neuroactive ligand-receptor interaction - Drosophila simulans
KEGG pathway dsi04080
Organism: Drosophila simulans (Eukaryotes > Animals > Insects > Diptera)
Projected from a reference pathway through KEGG orthologs, so not all of it need apply to this organism.
Class: Environmental Information Processing > Signaling molecules and interaction

Interactions and regulation (reference wiring, genes placed by orthology)
  Acetylcholine activates Dsim_GD18509/Dsim_GD24962/Dsim_GD16175.
  Dopamine activates Dsim_GD20445/Dsim_GD27412/Dsim_GD17709.
  Calcitonin activates Dsim_GD25770/Dsim_GD24526.
  N-Acetylaspartylglutamate activates Dsim_GD19612/Dsim_GD16419.
  4-Aminobutanoate activates Dsim_GD24823 group (Dsim_GD24823, Dsim_GD14728, Dsim_Rdl, Dsim_GD24824).
  Serotonin activates Dsim_GD11428 group (Dsim_GD11428, Dsim_GD25343, Dsim_GD19740, Dsim_GD15145, Dsim_GD16708).
  L-Glutamate activates Dsim_GD13965 group (Dsim_GD13965, Dsim_GD14162, Dsim_GD19612, Dsim_GD16419).
  L-Aspartate activates Dsim_GD13965 group.
  L-Cysteate activates Dsim_GD13965 group.
  L-Homocysteic acid activates Dsim_GD13965 group.
  Dsim_GD27627/Dsim_GD27670 activates Dsim_GD19184.
  Glycine activates Dsim_GD25951.
  beta-Alanine activates Dsim_GD25951.
  Taurine activates Dsim_GD25951.
  Bombesin activates Dsim_GD25454/Dsim_GD10394.
  Porphyrin activates Dsim_GD23032.
  L-Glutamate/L-Aspartate/L-Cysteate activates Dsim_GD28322.
  Adenosine activates Dsim_GD17311.
  4-Aminobutanoate activates Dsim_GD23042/Dsim_GD23988/Dsim_GD18506.
  Progesterone activates Dsim_GD24671 group (Dsim_GD24671, Dsim_GD22062, Dsim_GD22113, Dsim_GD22889).
  Progesterone activates Dsim_GD24671 group.

Genes
  Dsim_GD18509 (Dsimw501_GD18509): uncharacterized protein [K04131]
  Dsim_GD24962 (Dsimw501_GD24962): uncharacterized protein [K04131]
  Dsim_GD16175 (Dsimw501_GD16175): uncharacterized protein [K04134]
  Dsim_GD20445 (Dsimw501_GD20445): uncharacterized protein [K04144]
  Dsim_GD27412 (Dsimw501_GD27412): uncharacterized protein [K04145]
  Dsim_GD17709 (Dsimw501_GD17709): uncharacterized protein [K04148]
  Dsim_GD11428 (Dsimw501_GD11428): uncharacterized protein [K04153]
  Dsim_GD25343 (Dsimw501_GD25343): uncharacterized protein [K04153]
  Dsim_GD19740 (Dsimw501_GD19740): uncharacterized protein, isoform C [K04157]
  Dsim_GD15145 (Dsimw501_GD15145): uncharacterized protein [K04157]
  Dsim_GD16708 (Dsimw501_GD16708): uncharacterized protein, isoform B [K04163]
  Dsim_GD25454 (Dsimw501_GD25454): uncharacterized protein [K04170]
  Dsim_GD10394 (Dsimw501_GD10394): uncharacterized protein [K04170]
  Dsim_GD15618 (Dsimw501_GD15618): uncharacterized protein, isoform B [K04194]
  Dsim_GD15623 (Dsimw501_GD15623): uncharacterized protein [K04194]
  Dsim_GD20508 (Dsimw501_GD20508): uncharacterized protein [K05052]
  Dsim_GD20459 (Dsimw501_GD20459): uncharacterized protein [K05052]
  Dsim_GD18898 (Dsimw501_GD18898): uncharacterized protein, isoform A [K05052]
  Dsim_GD12106 (Dsimw501_GD12106): uncharacterized protein, isoform C [K05052]
  Dsim_GD19990 (Dsimw501_GD19990): uncharacterized protein [K08375]
  Dsim_GD18159 (Dsimw501_GD18159): uncharacterized protein [K08376]
  Dsim_GD20709 (Dsimw501_GD20709): uncharacterized protein, isoform B [K04224]
  Dsim_GD17519 (Dsimw501_GD17519): uncharacterized protein [K04224]
  Dsim_GD21711 (Dsimw501_GD21711): uncharacterized protein [K01312; EC 3.4.21.4]
  Dsim_GD10792 (Dsimw501_GD10792): uncharacterized protein [K01312; EC 3.4.21.4]
  Dsim_GD25909 (Dsimw501_GD25909): uncharacterized protein [K01312; EC 3.4.21.4]
  Dsim_GD25908 (Dsimw501_GD25908): uncharacterized protein [K01312; EC 3.4.21.4]
  Dsim_GD25907 (Dsimw501_GD25907): uncharacterized protein [K01312; EC 3.4.21.4]
  Dsim_GD10793 (Dsimw501_GD10793): uncharacterized protein [K01312; EC 3.4.21.4]
  Dsim_GD25584 (Dsimw501_GD25584): uncharacterized protein [K01312; EC 3.4.21.4]
  Dsim_GD13344 (Dsimw501_GD13344): uncharacterized protein [K01312; EC 3.4.21.4]
  Dsim_GD13342 (Dsimw501_GD13342): uncharacterized protein [K01312; EC 3.4.21.4]
  Dsim_GD27117 (Dsimw501_GD27117): uncharacterized protein [K01312; EC 3.4.21.4]
  Dsim_GD28977 (Dsimw501_GD28977): uncharacterized protein [K01312; EC 3.4.21.4]
  Dsim_GD29052 (Dsimw501_GD29052): uncharacterized protein [K01312; EC 3.4.21.4]
  Dsim_GD29555 (Dsimw501_GD29555): uncharacterized protein [K01312; EC 3.4.21.4]
  Dsim_GD22751 (Dsimw501_GD22751): uncharacterized protein [K01312; EC 3.4.21.4]
  Dsim_GD11903 (Dsimw501_GD11903): uncharacterized protein [K01312; EC 3.4.21.4]
  Dsim_GD15391 (Dsimw501_GD15391): uncharacterized protein [K01312; EC 3.4.21.4]
  Dsim_GD15392 (Dsimw501_GD15392): uncharacterized protein [K01312; EC 3.4.21.4]
  Dsim_GD17603 (Dsimw501_GD17603): uncharacterized protein [K01312; EC 3.4.21.4]
  Dsim_GD13343 (Dsimw501_GD13343): uncharacterized protein [K01312; EC 3.4.21.4]
  Dsim_GD14200 (Dsimw501_GD14200): uncharacterized protein [K01312; EC 3.4.21.4]
  Dsim_GD15412 (Dsimw501_GD15412): uncharacterized protein [K01312; EC 3.4.21.4]
  Dsim_GD13048 (Dsimw501_GD13048): uncharacterized protein [K01312; EC 3.4.21.4]
  Dsim_GD13159 (Dsimw501_GD13159): uncharacterized protein [K01312; EC 3.4.21.4]
  Dsim_GD11483 (Dsimw501_GD11483): uncharacterized protein [K01312; EC 3.4.21.4]
  Dsim_GD12317 (Dsimw501_GD12317): uncharacterized protein, isoform A [K01312; EC 3.4.21.4]
  Dsim_GD22677 (Dsimw501_GD22677): uncharacterized protein [K01312; EC 3.4.21.4]
  Dsim_GD23144 (Dsimw501_GD23144): uncharacterized protein [K01312; EC 3.4.21.4]
  Dsim_GD17644 (Dsimw501_GD17644): uncharacterized protein [K01312; EC 3.4.21.4]
  Dsim_GD17046 (Dsimw501_GD17046): uncharacterized protein [K01312; EC 3.4.21.4]
  Dsim_GD21522 (Dsimw501_GD21522): uncharacterized protein [K01312; EC 3.4.21.4]
  Dsim_GD23819 (Dsimw501_GD23819): uncharacterized protein [K01312; EC 3.4.21.4]
  Dsim_GD13340 (Dsimw501_GD13340): uncharacterized protein [K01312; EC 3.4.21.4]
  Dsim_GD13050 (Dsimw501_GD13050): uncharacterized protein [K01312; EC 3.4.21.4]
  Dsim_GD13924 (Dsimw501_GD13924): uncharacterized protein [K01312; EC 3.4.21.4]
  Dsim_GD14088 (Dsimw501_GD14088): uncharacterized protein [K01312; EC 3.4.21.4]
  Dsim_GD25281 (Dsimw501_GD25281): uncharacterized protein [K01312; EC 3.4.21.4]
  Dsim_GD25910 (Dsimw501_GD25910): uncharacterized protein [K01312; EC 3.4.21.4]
  Dsim_GD28345 (Dsimw501_GD28345): uncharacterized protein [K01312; EC 3.4.21.4]
  Dsim_GD17568 (Dsimw501_GD17568): uncharacterized protein, isoform C [K01312; EC 3.4.21.4]
  Dsim_GD27627 (Dsimw501_GD27627): uncharacterized protein [K25483]
  Dsim_GD27670 (Dsimw501_GD27670): uncharacterized protein [K25484]
  Dsim_GD19184 (Dsimw501_GD19184): uncharacterized protein, isoform B [K04249]
  Dsim_GD17311 (Dsimw501_GD17311): uncharacterized protein, isoform B [K04266]
  Dsim_GD22549 (Dsimw501_GD22549): uncharacterized protein, isoform A [K04280]
  Dsim_GD12727 (Dsimw501_GD12727): uncharacterized protein [K04280]
  Dsim_GD21230 (Dsimw501_GD21230): uncharacterized protein [K04307]
  Dsim_GD15902 (Dsimw501_GD15902): uncharacterized protein, isoform B [K04307]
  Dsim_GD25770 (Dsimw501_GD25770): uncharacterized protein [K04577]
  Dsim_GD24526 (Dsimw501_GD24526): uncharacterized protein [K04577]
  Dsim_GD10893 (Dsimw501_GD10893): uncharacterized protein, isoform E [K04578]
  Dsim_GD11050 (Dsimw501_GD11050): uncharacterized protein, isoform A [K04578]
  Dsim_GD28322 (Dsimw501_GD28322): uncharacterized protein [K04606]
  Dsim_GD23042 (Dsimw501_GD23042): uncharacterized protein, isoform A [K04615]
  Dsim_GD23988 (Dsimw501_GD23988): uncharacterized protein [K04615]
  Dsim_GD18506 (Dsimw501_GD18506): uncharacterized protein, isoform B [K04615]
  Dsim_GD19612 (Dsimw501_GD19612): uncharacterized protein [K05208]
  Dsim_GD16419 (Dsimw501_GD16419): uncharacterized protein, isoform H [K05210]
  Dsim_GD24823 (Dsimw501_GD24823): uncharacterized protein [K05175]
  Dsim_GD14728 (Dsimw501_GD14728): uncharacterized protein, isoform A [K05175]
  Dsim_Rdl (Dsimw501_GD12940): resistance to dieldrin, isoform D [K05181]
  Dsim_GD24824 (Dsimw501_GD24824): uncharacterized protein, isoform A [K05181]
  Dsim_GD13965 (Dsimw501_GD13965): uncharacterized protein [K05199]
  Dsim_GD14162 (Dsimw501_GD14162): uncharacterized protein, isoform A [K05199]
  Dsim_GD25951 (Dsimw501_GD25951): uncharacterized protein, isoform C [K05194]
  Dsim_GD23032 (Dsimw501_GD23032): uncharacterized protein [K05770]
  Dsim_GD24671 (Dsimw501_GD24671): uncharacterized protein, isoform A [K17278]
  Dsim_GD22062 (Dsimw501_GD22062): uncharacterized protein [K17278]
  Dsim_GD22113 (Dsimw501_GD22113): uncharacterized protein [K17278]
  Dsim_GD22889 (Dsimw501_GD22889): uncharacterized protein [K17278]
